# Vesicle trafficking > Golgi-ER retrograde trafficking > vesicle tethering > COG tethering complex > component COG6

Organism: Setaria italica
Source: MapMan bin assignment (PLAZA 5.0)

Genes assigned to this bin (1):
- Seita.9G484100

Identifier: 22.2.3.1.6
Parent bin: Vesicle trafficking > Golgi-ER retrograde trafficking > vesicle tethering > COG tethering complex
